# F511_13279 targets

Organism: Dorcoceras hygrometricum
Source: PlantRegMap
Method: promoter scan with the factor's binding motif, no further support

Genes with the motif in their promoter (482):
F511_00035, F511_00286, F511_00328, F511_00472, F511_00734, F511_00980, F511_01018, F511_01077, F511_01111, F511_01133, F511_01210, F511_01476, F511_01706, F511_02075, F511_02078, F511_02165, F511_02424, F511_02511, F511_02691, F511_02797, F511_02804, F511_02940, F511_03141, F511_03227, F511_03534,
F511_03554, F511_03575, F511_03702, F511_03858, F511_03997, F511_04011, F511_04313, F511_04338, F511_04403, F511_04848, F511_04978, F511_05180, F511_05467, F511_05516, F511_05608, F511_05855, F511_06000, F511_06122, F511_06131, F511_06246, F511_06350, F511_06657, F511_06694, F511_06948, F511_07181,
F511_07229, F511_07277, F511_07550, F511_07569, F511_07587, F511_07780, F511_07840, F511_07904, F511_07919, F511_07986, F511_08101, F511_08115, F511_08136, F511_08166, F511_08224, F511_08235, F511_08236, F511_08401, F511_08424, F511_08567, F511_08684, F511_08697, F511_08804, F511_08810, F511_08933,
F511_09014, F511_09128, F511_09283, F511_09345, F511_09354, F511_09484, F511_09512, F511_09632, F511_09820, F511_09844, F511_09998, F511_10140, F511_10271, F511_10273, F511_10532, F511_10591, F511_10809, F511_10850, F511_10885, F511_10913, F511_11325, F511_11407, F511_11576, F511_11581, F511_11588,
F511_11670, F511_11805, F511_11830, F511_11842, F511_11859, F511_12016, F511_12069, F511_12225, F511_12552, F511_12560, F511_12713, F511_12865, F511_13008, F511_13027, F511_13091, F511_13118, F511_13277, F511_13295, F511_13441, F511_13443, F511_13515, F511_13562, F511_13610, F511_13629, F511_13764,
F511_13844, F511_13859, F511_13976, F511_14115, F511_14286, F511_14415, F511_14814, F511_14823, F511_14857, F511_14862, F511_14911, F511_15159, F511_15176, F511_15203, F511_15332, F511_15606, F511_15639, F511_15650, F511_15668, F511_15694, F511_15723, F511_15748, F511_15924, F511_15976, F511_16003,
F511_16098, F511_16247, F511_16365, F511_16493, F511_16590, F511_16735, F511_16764, F511_16773, F511_16774, F511_16805, F511_16878, F511_16880, F511_16916, F511_17147, F511_17276, F511_17379, F511_17391, F511_17448, F511_17532, F511_17597, F511_17888, F511_17995, F511_18044, F511_18239, F511_18243,
F511_18432, F511_18434, F511_18562, F511_18695, F511_18805, F511_18880, F511_18922, F511_18979, F511_19030, F511_19177, F511_19208, F511_19250, F511_19327, F511_19771, F511_19789, F511_19803, F511_19820, F511_19929, F511_20040, F511_20098, F511_20100, F511_20230, F511_20295, F511_20437, F511_20468,
F511_21150, F511_21203, F511_21293, F511_21619, F511_21724, F511_21757, F511_21927, F511_21932, F511_21945, F511_21978, F511_22314, F511_22362, F511_22369, F511_22435, F511_22537, F511_22651, F511_22783, F511_22798, F511_22951, F511_23037, F511_23337, F511_23355, F511_23604, F511_23691, F511_23867,
F511_23927, F511_24033, F511_24262, F511_24278, F511_24415, F511_24422, F511_24560, F511_24645, F511_24673, F511_24806, F511_24820, F511_24851, F511_24922, F511_25163, F511_25167, F511_25180, F511_25262, F511_25271, F511_25846, F511_25917, F511_25997, F511_26060, F511_26112, F511_26115, F511_26231,
F511_26251, F511_26323, F511_26326, F511_26367, F511_26373, F511_26387, F511_26494, F511_26504, F511_26505, F511_26615, F511_26646, F511_26752, F511_26754, F511_26851, F511_26914, F511_26979, F511_27047, F511_27062, F511_27089, F511_27197, F511_27210, F511_27297, F511_27314, F511_27391, F511_27463,
F511_27560, F511_27632, F511_27804, F511_27856, F511_27863, F511_28003, F511_28043, F511_28052, F511_28064, F511_28088, F511_28104, F511_28306, F511_28360, F511_28373, F511_28549, F511_28643, F511_28799, F511_28820, F511_28824, F511_28888, F511_29036, F511_29133, F511_29158, F511_29236, F511_29698,
F511_29708, F511_29911, F511_29934, F511_29993, F511_30182, F511_30256, F511_30294, F511_30418, F511_30628, F511_30811, F511_30820, F511_30870, F511_30896, F511_31105, F511_31229, F511_31242, F511_31276, F511_31444, F511_31475, F511_31570, F511_31649, F511_31733, F511_31803, F511_31804, F511_31887,
F511_31888, F511_32351, F511_32572, F511_32632, F511_32711, F511_32746, F511_32863, F511_32951, F511_33020, F511_33174, F511_33291, F511_33295, F511_33411, F511_33462, F511_33777, F511_33835, F511_33970, F511_33971, F511_34097, F511_34118, F511_34245, F511_34341, F511_34389, F511_34588, F511_34762,
F511_34853, F511_34896, F511_34925, F511_34929, F511_34933, F511_34942, F511_34986, F511_35076, F511_35107, F511_35310, F511_35314, F511_35331, F511_35400, F511_35470, F511_35562, F511_35597, F511_35744, F511_36080, F511_36178, F511_36204, F511_36242, F511_36277, F511_36316, F511_36327, F511_36483,
F511_36504, F511_36699, F511_36908, F511_37061, F511_37118, F511_37186, F511_37335, F511_37360, F511_37387, F511_37448, F511_37544, F511_37552, F511_37622, F511_37655, F511_37804, F511_37882, F511_37889, F511_37916, F511_37997, F511_38006, F511_38353, F511_38380, F511_38381, F511_38392, F511_38541,
F511_38695, F511_38793, F511_38811, F511_38821, F511_38888, F511_38960, F511_39137, F511_39367, F511_39453, F511_39544, F511_39545, F511_39549, F511_39626, F511_39647, F511_39650, F511_39669, F511_39671, F511_39815, F511_39861, F511_39905, F511_40056, F511_40229, F511_40244, F511_40289, F511_40302,
F511_40350, F511_40435, F511_40543, F511_40560, F511_40621, F511_40718, F511_41073, F511_41100, F511_41112, F511_41288, F511_41307, F511_41403, F511_41530, F511_41706, F511_41768, F511_41957, F511_42012, F511_42112, F511_42157, F511_42265, F511_42496, F511_42505, F511_42576, F511_42596, F511_42807,
F511_42850, F511_42931, F511_42981, F511_42982, F511_43112, F511_43123, F511_43149, F511_43224, F511_43348, F511_43720, F511_43769, F511_43890, F511_44070, F511_44092, F511_44318, F511_44324, F511_44404, F511_44420, F511_44465, F511_44618, F511_44690, F511_44713, F511_44850, F511_45365, F511_45397,
F511_45412, F511_46018, F511_46158, F511_46384, F511_46858, F511_47056, F511_47212
